Protoheme biosynthesis in Coleophoma cylindrospora

Class: Porphyrin-containing compound metabolism. Proteins placed by automatic annotation (unreviewed entries).

Sub-pathway: protoheme from protoporphyrin-IX
Step 1 of 1: protoporphyrin ferrochelatase (EC 4.98.1.1). Genes: BP6252_05043 (A0A3D8RSR0)
  heme b + 2 H(+) = protoporphyrin IX + Fe(2+) [RHEA:22584]
